Biotin biosynthesis in Methanococcus aeolicus Nankai-3

Class: Cofactor biosynthesis. Proteins placed by automatic annotation (unreviewed entries).

Sub-pathway: 7,8-diaminononanoate from 8-amino-7-oxononanoate (SAM route)
Step 1 of 1: adenosylmethionine--8-amino-7-oxononanoate transaminase (EC 2.6.1.62). Genes: bioA (Maeo_0762, A6UV23)
  (8S)-8-amino-7-oxononanoate + S-adenosyl-L-methionine = S-adenosyl-4-methylsulfanyl-2-oxobutanoate + (7R,8S)-7,8-diammoniononanoate [RHEA:16861]

Not placed at a step:
Other members. Genes: Maeo_1026 (A6UVT2)
